Organism: Tropicimonas sediminicola. Proteins placed by automatic annotation (unreviewed entries).

Member: fructose-bisphosphate aldolase (EC 4.1.2.13). Genes: SAMN05421757_1199 (A0A239MGB2)
  beta-D-fructose 1,6-bisphosphate = D-glyceraldehyde 3-phosphate + dihydroxyacetone phosphate [RHEA:14729]
Other members. Genes: SAMN05421757_10567 (A0A239J396)

Pathway: Calvin cycle (carbohydrate biosynthesis) in Tropicimonas sediminicola.
